(R)-pantothenate biosynthesis in Paraburkholderia acidiphila

Class: Cofactor biosynthesis. Proteins placed by automatic annotation (unreviewed entries).

Sub-pathway: (R)-pantoate from 3-methyl-2-oxobutanoate
Step 1 of 2: 3-methyl-2-oxobutanoate hydroxymethyltransferase (EC 2.1.2.11). Genes: panB (FAZ97_02530, A0A7Z2J807)
  (6R)-5,10-methylene-5,6,7,8-tetrahydrofolate + 3-methyl-2-oxobutanoate + H2O = 2-dehydropantoate + (6S)-5,6,7,8-tetrahydrofolate [RHEA:11824]
Step 2 of 2: 2-dehydropantoate 2-reductase (EC 1.1.1.169). Genes: panE (FAZ97_11935, A0A7Z2G5F4), FAZ97_21005 (A0A7Z2G902), FAZ97_23330 (A0A7Z2GAF6), FAZ97_25060 (A0A7Z2GB08), FAZ97_31570 (A0A7Z2GDJ8), FAZ97_24070 (A0A7Z2JAJ1)
  (R)-pantoate + NADP(+) = 2-dehydropantoate + NADPH + H(+) [RHEA:16233]

Sub-pathway: beta-alanine from L-aspartate
Step 1 of 1: aspartate 1-decarboxylase (EC 4.1.1.11). Genes: panD (FAZ97_03710, A0A7Z2G3I0)
  L-aspartate + H(+) = beta-alanine + CO2 [RHEA:19497]

Sub-pathway: (R)-pantothenate from (R)-pantoate and beta-alanine
Step 1 of 1: pantoate--beta-alanine ligase (AMP-forming) (EC 6.3.2.1). Genes: panC (FAZ97_03715, A0A7Z2J8J0)
  (R)-pantoate + beta-alanine + ATP = (R)-pantothenate + AMP + diphosphate + H(+) [RHEA:10912]
